Type IV secretion system in Candidatus Roseilinea

Genome GCA_025998955.1 (Chloroflexota); 1 of 18 orthologous groups present.

- TraF, Type IV secretion/DNA transfer system protease TraF (COG4959): KatS3mg053_1244 (BCX03306.1, 209 aa)
Not found in this genome: VirB1 (COG6031), VirB2 (COG3838), VirB3 (COG3702), VirB4 (COG3451), VirB5 (COG6032), VirB6 (COG3704), VirB7 (COG6033), VirB8 (COG3736), VirB9 (COG3504), VirB10 (COG2948), VirB11 (COG0630), VirD2 (COG3843), VirD4 (COG3505), VirJ (COG3946), TrbD (COG5268), TrbF (COG3701), TrbL (COG3846)
